GDP-alpha-D-mannose biosynthesis in Wenzhouxiangella marina

Class: Nucleotide-sugar biosynthesis. Proteins placed by automatic annotation (unreviewed entries).

Sub-pathway: GDP-alpha-D-mannose from alpha-D-mannose 1-phosphate (GTP route)
Step 1 of 1: mannose-1-phosphate guanylyltransferase (EC 2.7.7.13). Genes: WM2015_2016 (A0A0K0XXM1)
  alpha-D-mannose 1-phosphate + GTP + H(+) = GDP-alpha-D-mannose + diphosphate [RHEA:15229]
